Pathway: Protein export - Salmo salar (Atlantic salmon)
KEGG pathway sasa03060
Organism: Salmo salar (Atlantic salmon) (Eukaryotes > Animals > Fishes > other Teleostei)
Derived from the reference map by orthology, which does not show that the pathway is active here.
Class: Genetic Information Processing > Folding, sorting and degradation

The protein export is the active transport of proteins from the cytoplasm to the exterior of the cell, or to the periplasmic compartment in Gram-negative bacteria. The sec dependent pathway is the general protein export system that transports newly synthesized proteins into or across the cell membrane. The translocation channel is formed from a conserved trimeric membrane protein complex, called the Sec61/SecY complex. The twin-arginine translocation (Tat) pathway is another protein transport system that transports folded proteins in bacteria, archaea, and chloroplasts. Many Tat systems comprise three functionally different membrane proteins, TatA, TatB, and TatC, but TatA and TatE seem to have overlapping functions, with TatA having by far the more important role.

## Genes
* 106564561: ATPase asna1-like [K01551; EC 7.3.2.7, 7.3.-.-]
* 106589465: ATPase asna1 [K01551; EC 7.3.2.7, 7.3.-.-]
* srp19 (100196084): signal recognition particle subunit SRP19 [K03105]
* SRP54 (106602043): signal recognition particle 54 kDa protein [K03106; EC 3.6.5.4]
* srp54 (106611232): signal recognition particle 54 kDa protein-like [K03106; EC 3.6.5.4]
* 106564907: signal recognition particle subunit SRP68 [K03107]
* srp68 (106588309): signal recognition particle subunit SRP68 [K03107]
* srp9 (106571451): signal recognition particle subunit SRP9 [K03109]
* SRP09 (106607862): signal recognition particle subunit SRP9 [K03109]
* 106577806: mitochondrial inner membrane protein OXA1L-like [K03217]
* 106600235: mitochondrial inner membrane protein OXA1L-like [K03217]
* sc61g (100196855): protein transport protein SEC61 subunit gamma and related proteins [K07342]
* SC61G (106569220): protein transport protein SEC61 subunit gamma and related proteins [K07342]
* sec61g (106590555): protein transport protein SEC61 subunit gamma and related proteins [K07342]
* sc61b (100196587): protein transport protein SEC61 subunit beta [K09481]
* sec61b (106574520): protein transport protein SEC61 subunit beta [K09481]
* hspa5 (100196613): 78 kDa glucose-regulated protein [K09490; EC 5.6.1.10]
* 106567149: 78 kDa glucose-regulated protein-like [K09490; EC 5.6.1.10]
* sec63 (106593828): translocation protein SEC63 homolog [K09540]
* 106608371: uncharacterized LOC106608371 [K09540]
* 106562586: mitochondrial inner membrane protease subunit 1-like [K09647; EC 3.4.21.-]
* IMP1L (106587724): mitochondrial inner membrane protease subunit 1-like [K09647; EC 3.4.21.-]
* immp2l (106561580): inner mitochondrial membrane peptidase subunit 2 [K09648; EC 3.4.21.-]
* IMP2L (106573249): mitochondrial inner membrane protease subunit 2-like [K09648; EC 3.4.21.-]
* s61a1 (100195187): protein transport protein SEC61 subunit alpha [K10956]
* sc61a (100380825): protein transport protein SEC61 subunit alpha [K10956]
* 106565561: protein transport protein SEC61 subunit alpha [K10956]
* 106583199: protein transport protein SEC61 subunit alpha [K10956]
* srprb (106581494): signal recognition particle receptor subunit beta [K12272]
* SRPRB (106613323): signal recognition particle receptor subunit beta [K12272]
* 106598366: translocation protein SEC62-like [K12275]
* spcs1 (100306723): signal peptidase complex subunit 1 [K12946; EC 3.4.-.-]
* 106583016: signal peptidase complex subunit 1 [K12946; EC 3.4.-.-]
* spcs2 (100196341): signal peptidase complex subunit 2 [K12947; EC 3.4.-.-]
* SPCS2 (106612442): signal peptidase complex subunit 2 [K12947; EC 3.4.-.-]
* spcs3 (100195653): signal peptidase complex subunit 3 [K12948; EC 3.4.-.-]
* SPCS3 (106602378): signal peptidase complex subunit 3 [K12948; EC 3.4.-.-]
* sc11a (100196049): Signal peptidase complex catalytic subunit SEC11A [K13280; EC 3.4.21.89]
* SC11A (106562465): signal peptidase complex catalytic subunit SEC11A [K13280; EC 3.4.21.89]
* srpra (100380712): signal recognition particle receptor subunit alpha [K13431]
* 106581092: signal recognition particle receptor subunit alpha [K13431]
* SGTA (106573934): small glutamine-rich tetratricopeptide repeat-containing protein alpha-like [K16365]
* SGTA (106613600): small glutamine-rich tetratricopeptide repeat-containing protein alpha-like [K16365]
* get1 (106567916): tryptophan rich basic protein [K22384]
* 106581120: tail-anchored protein insertion receptor WRB-like [K22384]
* WRB (106612989): tail-anchored protein insertion receptor WRB-like [K22384]
* get4 (100136505): Golgi to ER traffic protein 4 [K23387]
* 106589355: Golgi to ER traffic protein 4 [K23387]
* UBL4A (106579850): ubiquitin-like protein 4 [K23388]
* UBL4A (106585593): ubiquitin-like protein 4 [K23388]
* 106561916: transmembrane protein 208-like [K27164]
* 106587073: transmembrane protein 208-like [K27164]
